# Naphthalene degradation - Mycobacterium pseudoshottsii
KEGG pathway mpse00626
Organism: Mycobacterium pseudoshottsii (Prokaryotes > Bacteria > Actinomycetota > Mycobacterium)
The steps and any description are KEGG's general ones. This genome's genes are matched to them by orthology.
Class: Metabolism > Xenobiotics biodegradation and metabolism

[Reactions]
  1-Hydroxymethylnaphthalene => 1-Naphthaldehyde. 1-Hydroxymethylnaphthalene + NAD+ <=> 1-Naphthaldehyde + NADH + H+ (R06917, EC 1.1.1.1). Catalysed by S-(hydroxymethyl)glutathione dehydrogenase / alcohol dehydrogenase: adhB (MPSD_51260); alcohol dehydrogenase, propanol-preferring: adhA (MPSD_28150), MPSD_51000.
  (2-Naphthyl)methanol => 2-Naphthaldehyde. (2-Naphthyl)methanol + NAD+ <=> 2-Naphthaldehyde + NADH + H+ (R06927, EC 1.1.1.1). Catalysed by S-(hydroxymethyl)glutathione dehydrogenase / alcohol dehydrogenase: adhB; alcohol dehydrogenase, propanol-preferring: adhA, MPSD_51000.
